Fatty acid degradation - Mycolicibacterium neoaurum NRRL B-3805
KEGG pathway myn00071
Organism: Mycolicibacterium neoaurum NRRL B-3805 (Prokaryotes > Bacteria > Actinomycetota > Mycolicibacterium)
The steps and any description are KEGG's general ones. This genome's genes are matched to them by orthology.
Class: Metabolism > Lipid metabolism

## beta-Oxidation (module M00087, complete in this genome)
1. Palmitoyl-CoA => trans-Hexadec-2-enoyl-CoA. Palmitoyl-CoA + FAD <=> trans-Hexadec-2-enoyl-CoA + FADH2 (R01279, EC 1.3.3.6, 1.3.8.7, 1.3.8.8). Catalysed by acyl-CoA oxidase: MyAD_18265; acyl-CoA dehydrogenase: MyAD_01735, MyAD_02830, MyAD_04855, MyAD_09345, MyAD_09405, MyAD_12265, MyAD_16620, MyAD_16625, MyAD_19515, MyAD_21995; long-chain-acyl-CoA dehydrogenase: MyAD_05000, MyAD_11730, MyAD_15775, MyAD_20800.
2. trans-Hexadec-2-enoyl-CoA <=> (S)-3-Hydroxyhexadecanoyl-CoA. (S)-3-Hydroxyhexadecanoyl-CoA <=> trans-Hexadec-2-enoyl-CoA + H2O (R04738, EC 4.2.1.17). Catalysed by enoyl-CoA hydratase: MyAD_10210, MyAD_13170, MyAD_19315, MyAD_21195; 3-hydroxyacyl-CoA dehydrogenase / enoyl-CoA hydratase / 3-hydroxybutyryl-CoA epimerase: MyAD_22850.
3. (S)-3-Hydroxyhexadecanoyl-CoA <=> 3-Oxopalmitoyl-CoA. (S)-3-Hydroxyhexadecanoyl-CoA + NAD+ <=> 3-Oxopalmitoyl-CoA + NADH + H+ (R04737, EC 1.1.1.35). Catalysed by 3-hydroxyacyl-CoA dehydrogenase / enoyl-CoA hydratase / 3-hydroxybutyryl-CoA epimerase: MyAD_22850.
4. 3-Oxopalmitoyl-CoA <=> Tetradecanoyl-CoA + Acetyl-CoA. Tetradecanoyl-CoA + Acetyl-CoA <=> CoA + 3-Oxopalmitoyl-CoA (R03991, EC 2.3.1.16). Catalysed by acetyl-CoA acyltransferase: MyAD_12460, MyAD_16045, MyAD_19520, MyAD_20810, MyAD_21250, MyAD_24045, MyAD_24135.
5. Tetradecanoyl-CoA => trans-Tetradec-2-enoyl-CoA. Tetradecanoyl-CoA + FAD <=> trans-Tetradec-2-enoyl-CoA + FADH2 (R03990, EC 1.3.3.6, 1.3.8.7, 1.3.8.8). Catalysed by acyl-CoA oxidase: MyAD_18265; acyl-CoA dehydrogenase: MyAD_01735, MyAD_02830, MyAD_04855, MyAD_09345, MyAD_09405, MyAD_12265, MyAD_16620, MyAD_16625, MyAD_19515, MyAD_21995; long-chain-acyl-CoA dehydrogenase: MyAD_05000, MyAD_11730, MyAD_15775, MyAD_20800.
6. trans-Tetradec-2-enoyl-CoA <=> (S)-3-Hydroxytetradecanoyl-CoA. (S)-3-Hydroxytetradecanoyl-CoA <=> trans-Tetradec-2-enoyl-CoA + H2O (R04740, EC 4.2.1.17). Catalysed by enoyl-CoA hydratase: MyAD_10210, MyAD_13170, MyAD_19315, MyAD_21195; 3-hydroxyacyl-CoA dehydrogenase / enoyl-CoA hydratase / 3-hydroxybutyryl-CoA epimerase: MyAD_22850.
7. (S)-3-Hydroxytetradecanoyl-CoA <=> 3-Oxotetradecanoyl-CoA. (S)-3-Hydroxytetradecanoyl-CoA + NAD+ <=> 3-Oxotetradecanoyl-CoA + NADH (R04739, EC 1.1.1.35). Catalysed by 3-hydroxyacyl-CoA dehydrogenase / enoyl-CoA hydratase / 3-hydroxybutyryl-CoA epimerase: MyAD_22850.
8. 3-Oxotetradecanoyl-CoA <=> Lauroyl-CoA + Acetyl-CoA. Lauroyl-CoA + Acetyl-CoA <=> CoA + 3-Oxotetradecanoyl-CoA (R03858, EC 2.3.1.16). Catalysed by acetyl-CoA acyltransferase: MyAD_12460, MyAD_16045, MyAD_19520, MyAD_20810, MyAD_21250, MyAD_24045, MyAD_24135.
9. Lauroyl-CoA => 2-trans-Dodecenoyl-CoA. Lauroyl-CoA + FAD <=> 2-trans-Dodecenoyl-CoA + FADH2 (R03857, EC 1.3.3.6, 1.3.8.7, 1.3.8.8). Catalysed by acyl-CoA oxidase: MyAD_18265; acyl-CoA dehydrogenase: MyAD_01735, MyAD_02830, MyAD_04855, MyAD_09345, MyAD_09405, MyAD_12265, MyAD_16620, MyAD_16625, MyAD_19515, MyAD_21995; long-chain-acyl-CoA dehydrogenase: MyAD_05000, MyAD_11730, MyAD_15775, MyAD_20800.
10. 2-trans-Dodecenoyl-CoA <=> (S)-3-Hydroxydodecanoyl-CoA. (S)-3-Hydroxydodecanoyl-CoA <=> 2-trans-Dodecenoyl-CoA + H2O (R04170, EC 4.2.1.17). Catalysed by enoyl-CoA hydratase: MyAD_10210, MyAD_13170, MyAD_19315, MyAD_21195; 3-hydroxyacyl-CoA dehydrogenase / enoyl-CoA hydratase / 3-hydroxybutyryl-CoA epimerase: MyAD_22850.
11. (S)-3-Hydroxydodecanoyl-CoA <=> 3-Oxododecanoyl-CoA. (S)-3-Hydroxydodecanoyl-CoA + NAD+ <=> 3-Oxododecanoyl-CoA + NADH + H+ (R04741, EC 1.1.1.35). Catalysed by 3-hydroxyacyl-CoA dehydrogenase / enoyl-CoA hydratase / 3-hydroxybutyryl-CoA epimerase: MyAD_22850.
12. 3-Oxododecanoyl-CoA <=> Decanoyl-CoA + Acetyl-CoA. Decanoyl-CoA + Acetyl-CoA <=> CoA + 3-Oxododecanoyl-CoA (R04742, EC 2.3.1.16). Catalysed by acetyl-CoA acyltransferase: MyAD_12460, MyAD_16045, MyAD_19520, MyAD_20810, MyAD_21250, MyAD_24045, MyAD_24135.
13. Decanoyl-CoA => trans-Dec-2-enoyl-CoA. Decanoyl-CoA + FAD <=> trans-Dec-2-enoyl-CoA + FADH2 (R04754, EC 1.3.3.6, 1.3.8.7, 1.3.8.8). Catalysed by acyl-CoA oxidase: MyAD_18265; acyl-CoA dehydrogenase: MyAD_01735, MyAD_02830, MyAD_04855, MyAD_09345, MyAD_09405, MyAD_12265, MyAD_16620, MyAD_16625, MyAD_19515, MyAD_21995; long-chain-acyl-CoA dehydrogenase: MyAD_05000, MyAD_11730, MyAD_15775, MyAD_20800.
14. trans-Dec-2-enoyl-CoA <=> (S)-Hydroxydecanoyl-CoA. (S)-Hydroxydecanoyl-CoA <=> trans-Dec-2-enoyl-CoA + H2O (R04744, EC 4.2.1.17). Catalysed by enoyl-CoA hydratase: MyAD_10210, MyAD_13170, MyAD_19315, MyAD_21195; 3-hydroxyacyl-CoA dehydrogenase / enoyl-CoA hydratase / 3-hydroxybutyryl-CoA epimerase: MyAD_22850.
15. (S)-Hydroxydecanoyl-CoA <=> 3-Oxodecanoyl-CoA. Reaction R04743. No gene is listed for this step.
16. 3-Oxodecanoyl-CoA <=> Octanoyl-CoA + Acetyl-CoA. Octanoyl-CoA + Acetyl-CoA <=> CoA + 3-Oxodecanoyl-CoA (R03778, EC 2.3.1.16). Catalysed by acetyl-CoA acyltransferase: MyAD_12460, MyAD_16045, MyAD_19520, MyAD_20810, MyAD_21250, MyAD_24045, MyAD_24135.
17. Octanoyl-CoA => trans-Oct-2-enoyl-CoA. Octanoyl-CoA + FAD <=> trans-Oct-2-enoyl-CoA + FADH2 (R03777, EC 1.3.3.6, 1.3.8.7, 1.3.8.8). Catalysed by acyl-CoA oxidase: MyAD_18265; acyl-CoA dehydrogenase: MyAD_01735, MyAD_02830, MyAD_04855, MyAD_09345, MyAD_09405, MyAD_12265, MyAD_16620, MyAD_16625, MyAD_19515, MyAD_21995; long-chain-acyl-CoA dehydrogenase: MyAD_05000, MyAD_11730, MyAD_15775, MyAD_20800.
18. trans-Oct-2-enoyl-CoA <=> (S)-3-Hydroxyoctanoyl-CoA. (S)-3-Hydroxyoctanoyl-CoA <=> trans-Oct-2-enoyl-CoA + H2O (R04746, EC 4.2.1.17). Catalysed by enoyl-CoA hydratase: MyAD_10210, MyAD_13170, MyAD_19315, MyAD_21195; 3-hydroxyacyl-CoA dehydrogenase / enoyl-CoA hydratase / 3-hydroxybutyryl-CoA epimerase: MyAD_22850.
19. (S)-3-Hydroxyoctanoyl-CoA <=> 3-Oxooctanoyl-CoA. (S)-3-Hydroxyoctanoyl-CoA + NAD+ <=> 3-Oxooctanoyl-CoA + NADH + H+ (R04745, EC 1.1.1.35). Catalysed by 3-hydroxyacyl-CoA dehydrogenase / enoyl-CoA hydratase / 3-hydroxybutyryl-CoA epimerase: MyAD_22850.
20. 3-Oxooctanoyl-CoA <=> Hexanoyl-CoA + Acetyl-CoA. Hexanoyl-CoA + Acetyl-CoA <=> CoA + 3-Oxooctanoyl-CoA (R04747, EC 2.3.1.16). Catalysed by acetyl-CoA acyltransferase: MyAD_12460, MyAD_16045, MyAD_19520, MyAD_20810, MyAD_21250, MyAD_24045, MyAD_24135.
21. Hexanoyl-CoA => trans-Hex-2-enoyl-CoA. Hexanoyl-CoA + FAD <=> trans-Hex-2-enoyl-CoA + FADH2 (R04751, EC 1.3.3.6, 1.3.8.7, 1.3.8.8). Catalysed by acyl-CoA oxidase: MyAD_18265; acyl-CoA dehydrogenase: MyAD_01735, MyAD_02830, MyAD_04855, MyAD_09345, MyAD_09405, MyAD_12265, MyAD_16620, MyAD_16625, MyAD_19515, MyAD_21995; long-chain-acyl-CoA dehydrogenase: MyAD_05000, MyAD_11730, MyAD_15775, MyAD_20800.
22. trans-Hex-2-enoyl-CoA <=> (S)-Hydroxyhexanoyl-CoA. (S)-Hydroxyhexanoyl-CoA <=> trans-Hex-2-enoyl-CoA + H2O (R04749, EC 4.2.1.17). Catalysed by enoyl-CoA hydratase: MyAD_10210, MyAD_13170, MyAD_19315, MyAD_21195; 3-hydroxyacyl-CoA dehydrogenase / enoyl-CoA hydratase / 3-hydroxybutyryl-CoA epimerase: MyAD_22850.
23. (S)-Hydroxyhexanoyl-CoA <=> 3-Oxohexanoyl-CoA. (S)-Hydroxyhexanoyl-CoA + NAD+ <=> 3-Oxohexanoyl-CoA + NADH + H+ (R04748, EC 1.1.1.35). Catalysed by 3-hydroxyacyl-CoA dehydrogenase / enoyl-CoA hydratase / 3-hydroxybutyryl-CoA epimerase: MyAD_22850.
24. 3-Oxohexanoyl-CoA <=> Butanoyl-CoA + Acetyl-CoA. Acetyl-CoA + Butanoyl-CoA <=> CoA + 3-Oxohexanoyl-CoA (R01177, EC 2.3.1.16, 2.3.1.9). Catalysed by acetyl-CoA C-acetyltransferase: MyAD_02955, MyAD_08630, MyAD_09910, MyAD_15385, MyAD_16175, MyAD_16185, MyAD_19715, MyAD_21170, MyAD_22070, MyAD_22450, MyAD_22855, MyAD_23725; acetyl-CoA acyltransferase: MyAD_12460, MyAD_16045, MyAD_19520, MyAD_20810, MyAD_21250, MyAD_24045, MyAD_24135.
25. Butanoyl-CoA => Crotonoyl-CoA. Butanoyl-CoA + FAD <=> FADH2 + Crotonoyl-CoA (R01175, EC 1.3.3.6, 1.3.8.7). Catalysed by acyl-CoA oxidase: MyAD_18265; acyl-CoA dehydrogenase: MyAD_01735, MyAD_02830, MyAD_04855, MyAD_09345, MyAD_09405, MyAD_12265, MyAD_16620, MyAD_16625, MyAD_19515, MyAD_21995.
26. Crotonoyl-CoA <=> (S)-3-Hydroxybutanoyl-CoA. (S)-3-Hydroxybutanoyl-CoA <=> Crotonoyl-CoA + H2O (R03026, EC 4.2.1.17). Catalysed by enoyl-CoA hydratase: MyAD_10210, MyAD_13170, MyAD_19315, MyAD_21195; 3-hydroxyacyl-CoA dehydrogenase / enoyl-CoA hydratase / 3-hydroxybutyryl-CoA epimerase: MyAD_22850.
27. (S)-3-Hydroxybutanoyl-CoA <=> Acetoacetyl-CoA. (S)-3-Hydroxybutanoyl-CoA + NAD+ <=> Acetoacetyl-CoA + NADH + H+ (R01975, EC 1.1.1.35). Catalysed by 3-hydroxyacyl-CoA dehydrogenase / enoyl-CoA hydratase / 3-hydroxybutyryl-CoA epimerase: MyAD_22850.
28. Acetoacetyl-CoA <=> Acetyl-CoA. 2 Acetyl-CoA <=> CoA + Acetoacetyl-CoA (R00238, EC 2.3.1.16, 2.3.1.9). Catalysed by acetyl-CoA C-acetyltransferase: MyAD_02955, MyAD_08630, MyAD_09910, MyAD_15385, MyAD_16175, MyAD_16185, MyAD_19715, MyAD_21170, MyAD_22070, MyAD_22450, MyAD_22855, MyAD_23725; acetyl-CoA acyltransferase: MyAD_12460, MyAD_16045, MyAD_19520, MyAD_20810, MyAD_21250, MyAD_24045, MyAD_24135.

## Further reactions
Hexadecanoic acid <=> Palmitoyl-CoA. ATP + Hexadecanoic acid + CoA <=> AMP + Palmitoyl-CoA + Diphosphate (R01280, EC 6.2.1.3). Catalysed by long-chain-fatty-acid---CoA ligase: MyAD_17560, MyAD_21625.
(S)-3-Hydroxybutanoyl-CoA <=> (R)-3-Hydroxybutanoyl-CoA (R03276, EC 5.1.2.3). Catalysed by 3-hydroxyacyl-CoA dehydrogenase / enoyl-CoA hydratase / 3-hydroxybutyryl-CoA epimerase: MyAD_22850.
Acyl-carrier protein + Long-chain fatty acid <=> Long-chain acyl-[acyl-carrier protein]. ATP + Long-chain fatty acid + Acyl-carrier protein <=> AMP + Diphosphate + Long-chain acyl-[acyl-carrier protein] (R01406, EC 6.2.1.20). Catalysed by long-chain-fatty-acid--[acyl-carrier-protein] ligase: MyAD_09170, MyAD_09740.
Primary alcohol <=> Aldehyde. Primary alcohol + NAD+ <=> Aldehyde + NADH + H+ (R00623, EC 1.1.1.1). Catalysed by S-(hydroxymethyl)glutathione dehydrogenase / alcohol dehydrogenase: MyAD_01480, MyAD_23420, MyAD_22910; alcohol dehydrogenase, propanol-preferring: MyAD_16650.
Aldehyde <=> Fatty acid. Aldehyde + NAD+ + H2O <=> Fatty acid + NADH + H+ (R00631, EC 1.2.1.3). Catalysed by aldehyde dehydrogenase (NAD+): MyAD_01765, MyAD_02855, MyAD_04755, MyAD_13535, MyAD_15390, MyAD_16075, MyAD_23385.
Fatty acid => omega-Hydroxy fatty acid. Fatty acid + Oxygen + 2 Reduced rubredoxin + 2 H+ <=> omega-Hydroxy fatty acid + 2 Oxidized rubredoxin + H2O (R01347, EC 1.14.15.3). Catalysed by alkane 1-monooxygenase: MyAD_00360, MyAD_08315.
Fatty acid => alpha-Hydroxy fatty acid. [Reduced NADPH---hemoprotein reductase] + Fatty acid + Oxygen <=> alpha-Hydroxy fatty acid + [Oxidized NADPH---hemoprotein reductase] + H2O (R04121, EC 1.14.14.1). Catalysed by cytochrome P450 / NADPH-cytochrome P450 reductase: MyAD_18120.
Oxidized rubredoxin => Reduced rubredoxin. 2 Reduced rubredoxin + NAD+ + H+ <=> 2 Oxidized rubredoxin + NADH (R02000, EC 1.18.1.3). Catalysed by 3-phenylpropionate/trans-cinnamate dioxygenase ferredoxin reductase component: MyAD_06645, MyAD_15375.
Reduced rubredoxin + Alkane => Primary alcohol + Oxidized rubredoxin. Alkane + 2 Reduced rubredoxin + Oxygen + 2 H+ <=> 2 Oxidized rubredoxin + Primary alcohol + H2O (R02281, EC 1.14.15.3). Catalysed by alkane 1-monooxygenase: MyAD_00360, MyAD_08315.

## Modules complete in this genome
beta-Oxidation, acyl-CoA synthesis (M00086)
beta-Oxidation (M00087)
